EMBL GEMs Dyadobacter crusticola DSM 16708: Nucleotide Metabolism
Organism: Dyadobacter crusticola DSM 16708
3 reactions and 3 genes.
The model file names no subsystems; reactions are grouped by the subsystem or pathway that their identifiers have in BiGG, VMH, KEGG or MetaCyc, so a group may be only a fragment of its pathway.

- AMP + Inorganic triphosphate <=> ADP + Diphosphate in the cytosol. Adenylate kinase (Inorganic triphosphate) (EC 2.7.4.3), encoded by WP_031528919.1.
- CMP + H+ + H2O => Ammonium + UMP in the cytosol. CMP deaminase (EC 3.5.4.12), encoded by WP_031527911.1.
- ATP + Ammonium + UTP => ADP + CTP + 2 H+ + Phosphate in the cytosol. CTP synthase  NH3 (EC 6.3.4.2), encoded by WP_031527982.1.

Genes: WP_031528919.1, WP_031527911.1, WP_031527982.1